Photobacterium_phosphoreum_S22_bc18_testmultiplegenomes (TheMEMOLab/SalmonMicrobialGenomeAtlas_SMGA): Alanine and aspartate metabolism
Organism: Photobacterium phosphoreum
11 reactions and 13 genes.

- L-alanine + glyoxylate => Glycine + Pyruvate in the cytosol. Alanine glyoxylate aminotransferase (irreversible) (EC 2.6.1.44), encoded by Photobacterium_phosphoreum_S22_bc18__testmultiplegenomes.RAST.CDS.2303.
- L-alanine + H2O + NAD+ <=> H+ + NADH + Ammonium + Pyruvate in the cytosol. Alanine dehydrogenase (EC 1.4.1.1), encoded by Photobacterium_phosphoreum_S22_bc18__testmultiplegenomes.RAST.CDS.375.
- L-alanine <=> D-alanine in the cytosol. Alanine Racemase (EC 5.1.1.1), encoded by Photobacterium_phosphoreum_S22_bc18__testmultiplegenomes.RAST.CDS.2828.
- 2 D-alanine + ATP => ADP + D-Alanyl-D-alanine + H+ + phosphate in the cytosol. D-alanine--D-alanine ligase (EC 6.3.2.4), encoded by Photobacterium_phosphoreum_S22_bc18__testmultiplegenomes.RAST.CDS.3658.
- N-acetyl-L-aspartate(2-) + H2O => Acetate + L-aspartate in the cytosol. N-Acetyl-L-Aspartate Amidohydrolase (EC 3.5.1.14, 3.5.1.15), encoded by Photobacterium_phosphoreum_S22_bc18__testmultiplegenomes.RAST.CDS.3378.
- L-aspartate + ATP + L-citrulline => AMP + N(omega)-(L-Arginino)succinate + H+ + Diphosphate in the cytosol. Argininosuccinate Synthase (EC 6.3.4.5), encoded by Photobacterium_phosphoreum_S22_bc18__testmultiplegenomes.RAST.CDS.2381.
- N(omega)-(L-Arginino)succinate <=> L-arginine + Fumarate in the cytosol. Argininosuccinate Lyase (EC 4.3.2.1), encoded by Photobacterium_phosphoreum_S22_bc18__testmultiplegenomes.RAST.CDS.2380.
- L-aspartate + ATP + L-glutamine + H2O => AMP + L-asparagine + L-glutamate + H+ + Diphosphate in the cytosol. Asparagine Synthase (Glutamine-Hydrolysing) (EC 6.3.5.4), encoded by Photobacterium_phosphoreum_S22_bc18__testmultiplegenomes.RAST.CDS.421.
- L-asparagine + H2O => L-aspartate + Ammonium in the cytosol. L-Asparagine Amidohydrolase / Cyanoamino Acid Metabolism / Nitrogen Metabolism Ec:3.5.1.1 Ec:3.5.1.38, encoded by Photobacterium_phosphoreum_S22_bc18__testmultiplegenomes.RAST.CDS.1735 or Photobacterium_phosphoreum_S22_bc18__testmultiplegenomes.RAST.CDS.3359.
- L-aspartate => Fumarate + Ammonium in the cytosol. L-aspartase (EC 4.3.1.1), encoded by Photobacterium_phosphoreum_S22_bc18__testmultiplegenomes.RAST.CDS.2784.
- 2-Oxoglutarate + L-aspartate <=> L-glutamate + Oxaloacetate in the cytosol. Aspartate Transaminase (EC 2.6.1.1), encoded by Photobacterium_phosphoreum_S22_bc18__testmultiplegenomes.RAST.CDS.3443 or Photobacterium_phosphoreum_S22_bc18__testmultiplegenomes.RAST.CDS.685.